# Levilactobacillus brevis SPC-SNU 70-2

Carbohydrate-active enzymes of this genome, by CAZy family (locus or protein name [GenBank protein]).
Taxonomy ID: 1580
Lineage: cellular organisms; Bacteria; Bacillati; Bacillota; Bacilli; Lactobacillales; Lactobacillaceae; Levilactobacillus
Glycoside Hydrolases (GH) in 29 proteins; GlycosylTransferases (GT) in 17 proteins; Carbohydrate Esterases (CE) in 2 proteins; Carbohydrate-Binding Modules (CBM) in 8 proteins

GH1 (1): KKI45_10230 [QWK87331.1]
GH2 (2): KKI45_11805 (UidA) [QWK87626.1]; KKI45_01005 [QWK87792.1]
GH3 (1): KKI45_02505 [QWK88066.1]
GH8 (1): KKI45_02470 [QWK88060.1]
GH13 (2): KKI45_01415 [QWK87866.1]; KKI45_10990 [QWK87475.1]
GH25 (6): KKI45_05995 [QWK88689.1]; KKI45_07795 [QWK86901.1]; KKI45_00070 [QWK86590.1]; KKI45_04350 [QWK88399.1]; KKI45_11015 [QWK87480.1]; KKI45_02475 [QWK88810.1]
GH30 (1): KKI45_01185 [QWK87822.1]
GH31 (2): KKI45_11810 [QWK87627.1]; KKI45_10245 (YicI) [QWK87333.1]
GH36 (1): KKI45_03485 [QWK88244.1]
GH43 (1): KKI45_03535 [QWK88253.1]
GH43+CBM91 (2): KKI45_00875 [QWK87767.1]; KKI45_10670 [QWK87413.1]
GH51 (2): KKI45_01210 [QWK87827.1]; KKI45_03525 [QWK88823.1]
GH65 (3): KKI45_00475 [QWK86610.1]; KKI45_04675 [QWK88443.1]; KKI45_10745 [QWK87427.1]
GH73 (2): KKI45_03280 [QWK88208.1]; KKI45_09130 [QWK87130.1]
GHnc (2): KKI45_05915 [QWK88673.1]; KKI45_00010 [QWK86579.1]
GT2 (5): KKI45_11020 [QWK87481.1]; KKI45_04390 [QWK88405.1]; KKI45_10640 (fragment) [QWK87407.1]; KKI45_00615 [QWK86669.1]; KKI45_07765 [QWK86896.1]
GT4 (4): KKI45_04515 [QWK88427.1]; KKI45_04915 (Asp1) [QWK88486.1]; KKI45_04510 [QWK88426.1]; KKI45_04920 [QWK88487.1]
GT26 (1): KKI45_09860 [QWK87267.1]
GT28 (1): KKI45_04990 (MurG) [QWK88499.1]
GT51 (2): KKI45_04800 [QWK88464.1]; KKI45_06685 [QWK86695.1]
GT119 (3): KKI45_08780 [QWK87066.1]; KKI45_05225 [QWK88546.1]; KKI45_01530 [QWK87887.1]
GTnc (1): KKI45_10645 (fragment) [QWK87408.1]
CE4 (1): KKI45_00940 [QWK87780.1]
CE9 (1): KKI45_09875 (NagA) [QWK87270.1]
CBM50 (5): KKI45_05840 [QWK88658.1]; KKI45_06315 [QWK88746.1]; KKI45_11895 [QWK87643.1]; KKI45_05920 [QWK88674.1]; KKI45_11880 [QWK87641.1]
CBM50+CBM50 (1): KKI45_05150 [QWK88531.1]